Organism: Brachypodium distachyon
Source: MapMan bin assignment (PLAZA 5.0)

Component TAC5 (1):
- LOC100839360 (protein disulfide isomerase pTAC5, chloroplastic)

FSD2-interacting component PRDA1 (1):
LOC100828331

Component TAC7 (1):
LOC100838181

Component TAC9 (1):
- LOC100831823 (protein OSB2, chloroplastic)

Component TAC13 (1):
LOC100820982

Component TAC16 (1):
LOC100821004

Component TAC17 (2):
LOC100827545, LOC100836558

Component TAC18 (1):
- LOC100824300 (uncharacterized LOC100824300)

Component PRIN2 (1):
LOC100837297

MapMan bin: RNA biosynthesis > organelle machinery > RNA polymerase activities > plastid-encoded RNA polymerase (PEP) complex > regulatory co-factor components
Identifier: 15.6.1.2.3
Parent bin: RNA biosynthesis > organelle machinery > RNA polymerase activities > plastid-encoded RNA polymerase (PEP) complex
Child terms with annotated genes: RNA biosynthesis > organelle machinery > RNA polymerase activities > plastid-encoded RNA polymerase (PEP) complex > regulatory co-factor components > component TAC5 (1); RNA biosynthesis > organelle machinery > RNA polymerase activities > plastid-encoded RNA polymerase (PEP) complex > regulatory co-factor components > FSD2-interacting component PRDA1 (1); RNA biosynthesis > organelle machinery > RNA polymerase activities > plastid-encoded RNA polymerase (PEP) complex > regulatory co-factor components > component TAC7 (1); RNA biosynthesis > organelle machinery > RNA polymerase activities > plastid-encoded RNA polymerase (PEP) complex > regulatory co-factor components > component TAC9 (1); RNA biosynthesis > organelle machinery > RNA polymerase activities > plastid-encoded RNA polymerase (PEP) complex > regulatory co-factor components > component TAC13 (1); RNA biosynthesis > organelle machinery > RNA polymerase activities > plastid-encoded RNA polymerase (PEP) complex > regulatory co-factor components > component TAC16 (1); RNA biosynthesis > organelle machinery > RNA polymerase activities > plastid-encoded RNA polymerase (PEP) complex > regulatory co-factor components > component TAC17 (2); RNA biosynthesis > organelle machinery > RNA polymerase activities > plastid-encoded RNA polymerase (PEP) complex > regulatory co-factor components > component TAC18 (1); RNA biosynthesis > organelle machinery > RNA polymerase activities > plastid-encoded RNA polymerase (PEP) complex > regulatory co-factor components > component PRIN2 (1)
